Nitrotoluene degradation - Leptospirillum ferrooxidans
KEGG pathway lfc00633
Organism: Leptospirillum ferrooxidans (Prokaryotes > Bacteria > Nitrospirota > Leptospirillum)
Derived from the reference map by orthology, which does not show that the pathway is active here.
Class: Metabolism > Xenobiotics biodegradation and metabolism

[Reactions]
  Trinitrotoluene => 4-Hydroxylamino-2,6-dinitrotoluene. Trinitrotoluene + 2 NADPH + 2 H+ <=> 4-Hydroxylamino-2,6-dinitrotoluene + 2 NADP+ + H2O (R08014, EC 1.-.-.-). Catalysed by N-ethylmaleimide reductase: LFE_0973.
  2,4-Diamino-6-nitrotoluene <=> 2,4-Diamino-6-hydroxylaminotoluene (R08034, EC 1.12.99.6, 1.2.7.1). Catalysed by pyruvate ferredoxin oxidoreductase alpha subunit: LFE_0043, LFE_2333, LFE_2339; pyruvate ferredoxin oxidoreductase beta subunit: LFE_0042, LFE_2332, LFE_2338; pyruvate ferredoxin oxidoreductase delta subunit: LFE_2330; pyruvate ferredoxin oxidoreductase gamma subunit: LFE_0044, LFE_2331, LFE_2337; hydrogenase large subunit: LFE_2428; hydrogenase small subunit: hydA (LFE_2427).
  Trinitrotoluene => 4-Hydroxylamino-2,6-dinitrotoluene. Trinitrotoluene + 2 NADH + 2 H+ <=> 4-Hydroxylamino-2,6-dinitrotoluene + 2 NAD+ + H2O (R08017, EC 1.-.-.-). Catalysed by N-ethylmaleimide reductase: LFE_0973.
  Trinitrotoluene => 2-Hydroxylamino-4,6-dinitrotoluene. Trinitrotoluene + 2 NADH + 2 H+ <=> 2-Hydroxylamino-4,6-dinitrotoluene + 2 NAD+ + H2O (R08042, EC 1.-.-.-). Catalysed by N-ethylmaleimide reductase: LFE_0973.

[Compounds on the reference map, across all species]
4-Cresol; (S)-Methylmalonate semialdehyde; 2,4-Dinitrotoluene; 2,4-Diaminotoluene; Trinitrotoluene; 4-Hydroxylamino-2,6-dinitrotoluene; 2-Hydroxylamino-4,6-dinitrotoluene; 4-Amino-2,6-dinitrotoluene; 2-Amino-4,6-dinitrotoluene; 2,4-Diamino-6-nitrotoluene; 2,6-Diamino-4-nitrotoluene; 2-Amino-4-nitrotoluene; 2,4-Diamino-6-hydroxylaminotoluene; 2,4,6-Triaminotoluene; 2,4,6-Trihydroxytoluene; 2,4-Dihydroxylamino-6-nitrotoluene; 4-Amino-2-hydroxylamino-6-nitrotoluene; 4,4',6,6'-Tetranitro-2,2'-azoxytoluene; 2,4',6,6'-Tetranitro-2',4-azoxytoluene; 2,2',6,6'-Tetranitro-4,4'-azoxytoluene; 2-Amino-5-hydroxyl-4-hydroxylamino-6-nitrotoluene; 4-Acetamido-2-amino-6-nitrotoluene; 4-Methyl-5-nitrocatechol; 2-Hydroxy-5-methylquinone; 2,4,5-Trihydroxytoluene; cis,cis-2,4-Dihydroxy-5-methyl-6-oxo-2,4-hexadienoate; 4-Amino-2-nitrotoluene

[Related pathways]
  Valine, leucine and isoleucine degradation; Toluene degradation
